Rubisco shunt

Organism: Zea mays Tzi8
Source: MaizeGDB_E2P2_Tzi8 E2P2 pathway table (computationally predicted pathway/genome database)

Identifier: PWY-5723
Pathway class: Generation of Precursor Metabolites and Energy
Linked pathways: pyruvate -> pyruvate decarboxylation to acetyl CoA
Evidence in the reference record: computational

Summary (from the reference record of this pathway):
Oil is a major carbon reserve in most plant seeds. Conversion of carbohydrates to oil is generally achieved by glycolysis I (from glucose 6-phosphate) and glycolysis IV (plant cytosol). Pyruvate, the end product of glycolysis, is further decarboxylated to acetyl-CoA, the precursor for fatty acid and oil biosynthesis. However, in the process, one-third of carbon is lost as CO2. An elegant experiment recently reported by Schwender et. al.[PMID 15592419], illustrated the existence of a Rubisco shunt. Comparing to glycolysis, the Rubisco shunt results in an increase of carbon conversion efficiency, yielding 20% more acetyl-CoA with 40% less carbon loss. They further showed that in oilseed rape, the Rubisco shunt is responsible for the production of 37% -75% of phosphoglycerate in the developing embryo. There are three stages in the Rubisco shunt. Stage I is composed of the non-oxidative pentose phosphate pathway (in reverse direction of what is shown in pentose phosphate pathway (non-oxidative branch)), where a series re-arrangement of carbon skeleton converts the six-carbon sugar fructose-6-phosphate to the five-carbon sugar ribulose-5-phosphate. Ribulose-5-phosphate is further converted to ribulose-1,5-bisphosphate. The net change is: 5 fructose-6-phosphate = 6 ribulose-1,5-bisphosphate Stage II is catalyzed by the carboxylase activity of Rubisco, which fixes one molecule CO2 with one molecule ribulose-1,5-bisphosphate yielding two molecules three-carbon phosphoglycerate. The net change is: 6 ribulose-1,5-bisphosphate + 6 CO2 = 12 phosphoglycerate In stage III, phosphoglycerate is converted to pyruvate via the later steps of glycolysis. Pyruvate is further metabolized to acetyl-CoA which fuels fatty acid biosynthesis (fatty acid biosynthesis initiation I and seed oil (diacylglycerol and triacylglycerol biosynthesis) accumulation. The net change is: 12 phosphoglycerate = 12 acetyl-CoA + 12 CO2 Overall, the net carbon stoichiometry via Rubisco shunt is: 5 fructose-6-phosphate = 12 acetyl-CoA + 6 CO2 Comparing to glycolysis: 5 fructose-6-phosphate = 10 acetyl-CoA + 10 CO2 Thus Rubisco shunt allows the conversion of carbohydrate into 20% more acetyl-CoA than glycolysis, and has 40% less carbon loss as CO2. Note that there is no active Calvin-Benson-Bassham cycle following the Rubisco step in developing seeds. This allows the continuation of Rubisco shunt to stage III. The whole pathway is located in the plastid.

Reactions in order:
1. β-D-fructofuranose 6-phosphate + D-glyceraldehyde 3-phosphate <=> D-erythrose 4-phosphate + D-xylulose 5-phosphate (EC 2.2.1.1; 2TRANSKETO-RXN)
   enzyme: transketolase, encoded by Zm00042ab088450, Zm00042ab395280, Zm00042ab407650
2. β-D-fructofuranose 6-phosphate + D-erythrose 4-phosphate <=> D-sedoheptulose 7-phosphate + D-glyceraldehyde 3-phosphate (EC 2.2.1.2; TRANSALDOL-RXN)
   enzyme: transaldolase, encoded by Zm00042ab147200, Zm00042ab178610, Zm00042ab380710
3. D-sedoheptulose 7-phosphate + D-glyceraldehyde 3-phosphate <=> D-ribose 5-phosphate + D-xylulose 5-phosphate (EC 2.2.1.1; 1TRANSKETO-RXN)
   enzyme: transketolase, encoded by Zm00042ab088450, Zm00042ab395280, Zm00042ab407650
4. D-ribose 5-phosphate <=> D-ribulose 5-phosphate (EC 5.3.1.6; RIB5PISOM-RXN)
   enzyme: ribose-5-phosphate isomerase, encoded by Zm00042ab029840, Zm00042ab168000, Zm00042ab222950, Zm00042ab314910
5. D-xylulose 5-phosphate <=> D-ribulose 5-phosphate (EC 5.1.3.1; RIBULP3EPIM-RXN)
   enzyme: ribulose-phosphate 3-epimerase, encoded by Zm00042ab005890, Zm00042ab332870, Zm00042ab420860
   follows step 3
6. D-ribulose 5-phosphate + ATP => H+ + D-ribulose-1,5-bisphosphate + ADP (EC 2.7.1.19; PHOSPHORIBULOKINASE-RXN)
   enzyme: phosphoribulokinase, encoded by Zm00042ab073180, Zm00042ab196060, Zm00042ab262310
   follows step 4
7. D-ribulose-1,5-bisphosphate + CO2 + H2O => 2 3-phospho-D-glycerate + 2 H+ (EC 4.1.1.39; RIBULOSE-BISPHOSPHATE-CARBOXYLASE-RXN)
   enzyme: ribulose-bisphosphate carboxylase, encoded by Zm00042ab028110, Zm00042ab040920, Zm00042ab082910, Zm00042ab094980, Zm00042ab120540, Zm00042ab195430, Zm00042ab205790, Zm00042ab217330, Zm00042ab217340, Zm00042ab294910, Zm00042ab459270, Zm00042ab459430, Zm00042ab459440, Zm00042ab459610, Zm00042ab459900, Zm00042ab459910, Zm00042ab460610, Zm00042ab460620, Zm00042ab460900, Zm00042ab460910, Zm00042ab462870, Zm00042ab462880, Zm00042ab463480, Zm00042ab465120, Zm00042ab465180, Zm00042ab465190, Zm00042ab465330, Zm00042ab465340, Zm00042ab465620, Zm00042ab465630, Zm00042ab466040, Zm00042ab466500, Zm00042ab466810, Zm00042ab467150, Zm00042ab467600, Zm00042ab467610, Zm00042ab469100
8. 3-phospho-D-glycerate <=> 2-phospho-D-glycerate (EC 5.4.2.12; 3PGAREARR-RXN)
   enzyme: phosphoglycerate mutase (2,3-diphosphoglycerate-independent), encoded by Zm00042ab016360, Zm00042ab031650, Zm00042ab037160, Zm00042ab142020, Zm00042ab154520, Zm00042ab385830, Zm00042ab430060
9. 2-phospho-D-glycerate <=> phosphoenolpyruvate + H2O (EC 4.2.1.11; 2PGADEHYDRAT-RXN)
   enzyme: phosphopyruvate hydratase, encoded by Zm00042ab000300, Zm00042ab012310, Zm00042ab027400, Zm00042ab070240, Zm00042ab092560, Zm00042ab101010, Zm00042ab218270, Zm00042ab257190, Zm00042ab282460, Zm00042ab319130, Zm00042ab326220, Zm00042ab363680, Zm00042ab395140, Zm00042ab416090, Zm00042ab442390, Zm00042ab457710
   follows step 7
10. H+ + phosphoenolpyruvate + ADP => pyruvate + ATP (EC 2.7.1.40; PEPDEPHOS-RXN)
   enzyme: pyruvate kinase, encoded by Zm00042ab024490, Zm00042ab053530, Zm00042ab062170, Zm00042ab067580, Zm00042ab132240, Zm00042ab157410, Zm00042ab162940, Zm00042ab173790, Zm00042ab205040, Zm00042ab315180, Zm00042ab388050, Zm00042ab408280, Zm00042ab425590, Zm00042ab454780
   follows step 7

Genes (90): Zm00042ab088450, Zm00042ab395280, Zm00042ab407650, Zm00042ab147200, Zm00042ab178610, Zm00042ab380710, Zm00042ab029840, Zm00042ab168000, Zm00042ab222950, Zm00042ab314910, Zm00042ab005890, Zm00042ab332870, Zm00042ab420860, Zm00042ab073180, Zm00042ab196060, Zm00042ab262310, Zm00042ab028110, Zm00042ab040920, Zm00042ab082910, Zm00042ab094980, Zm00042ab120540, Zm00042ab195430, Zm00042ab205790, Zm00042ab217330, Zm00042ab217340, Zm00042ab294910, Zm00042ab459270, Zm00042ab459430, Zm00042ab459440, Zm00042ab459610, Zm00042ab459900, Zm00042ab459910, Zm00042ab460610, Zm00042ab460620, Zm00042ab460900, Zm00042ab460910, Zm00042ab462870, Zm00042ab462880, Zm00042ab463480, Zm00042ab465120, Zm00042ab465180, Zm00042ab465190, Zm00042ab465330, Zm00042ab465340, Zm00042ab465620, Zm00042ab465630, Zm00042ab466040, Zm00042ab466500, Zm00042ab466810, Zm00042ab467150, Zm00042ab467600, Zm00042ab467610, Zm00042ab469100, Zm00042ab016360, Zm00042ab031650, Zm00042ab037160, Zm00042ab142020, Zm00042ab154520, Zm00042ab385830, Zm00042ab430060, Zm00042ab000300, Zm00042ab012310, Zm00042ab027400, Zm00042ab070240, Zm00042ab092560, Zm00042ab101010, Zm00042ab218270, Zm00042ab257190, Zm00042ab282460, Zm00042ab319130, Zm00042ab326220, Zm00042ab363680, Zm00042ab395140, Zm00042ab416090, Zm00042ab442390, Zm00042ab457710, Zm00042ab024490, Zm00042ab053530, Zm00042ab062170, Zm00042ab067580, Zm00042ab132240, Zm00042ab157410, Zm00042ab162940, Zm00042ab173790, Zm00042ab205040, Zm00042ab315180, Zm00042ab388050, Zm00042ab408280, Zm00042ab425590, Zm00042ab454780
